Trehalose biosynthesis in Streptomyces malaysiense

Class: Glycan biosynthesis. Proteins placed by automatic annotation (unreviewed entries).

Member: trehalose-phosphatase (EC 3.1.3.12). Genes: VT52_013995 (A0A1J4Q1P4)
  alpha,alpha-trehalose 6-phosphate + H2O = alpha,alpha-trehalose + phosphate [RHEA:23420]
Other members. Genes: VT52_011060 (A0A1J4Q611)
